sjapgem S.japonica carotenoid curated: L-proline biosynthesis III
Organism: Saccharina japonica
4 reactions and 8 genes.

reaction | equation | compartment | EC | gene rule | PMID
ORNITHINE-GLU-AMINOTRANSFERASE-RXN: Ornithine--oxo-glutarate aminotransferase | L-ornithine + 2-oxoglutarate <=> L-glutamate + L-glutamate-5-semialdehyde | cytosol | - | SJ09475 | -
GLUTKIN-RXN: glutamate 5-kinase | L-glutamate + ATP => γ-L-glutamyl 5-phosphate + ADP | cytosol | - | (SJ09366) or (SJ02923) or (SJ06433) or (SJ22406) | -
GLUTSEMIALDEHYDROG-RXN: glutamate-5-semialdehyde dehydrogenase | H+ + γ-L-glutamyl 5-phosphate + NADPH => L-glutamate-5-semialdehyde + phosphate + NADP+ | cytosol | - | (SJ02923) or (SJ22406) | -
PYRROLINECARBREDUCT-RXN: pyrroline-5-carboxylate reductase | (S)-1-pyrroline-5-carboxylate + NAD(P)H + 2 H+ => L-proline + NAD(P)+ | cytosol | - | (SJ11815) or (SJ15062) or (SJ22264) | -

Genes: SJ09366, SJ02923, SJ06433, SJ22406, SJ09475, SJ11815, SJ15062, SJ22264